Cell division > meiotic recombination > meiotic crossover > class I interference-sensitive crossover pathway
Zea mays, MapMan bin assignment (MapMan store resource 537)

Identifier: 13.3.5.1
Parent bin: Cell division > meiotic recombination > meiotic crossover
Child terms with annotated genes: Cell division > meiotic recombination > meiotic crossover > class I interference-sensitive crossover pathway > DNA helicase (RCK/MER3) (1); Cell division > meiotic recombination > meiotic crossover > class I interference-sensitive crossover pathway > pachytene checkpoint protein (PCH2/CRC1) (1); Cell division > meiotic recombination > meiotic crossover > class I interference-sensitive crossover pathway > PP4 phosphatase complex (6); Cell division > meiotic recombination > meiotic crossover > class I interference-sensitive crossover pathway > MutL-gamma endonuclease heterodimer (4); Cell division > meiotic recombination > meiotic crossover > class I interference-sensitive crossover pathway > MutS-gamma Holliday junction stabilizing heterodimer (2); Cell division > meiotic recombination > meiotic crossover > class I interference-sensitive crossover pathway > transverse filament protein of synaptonemal complex (ZYP1/ZIP1) (1); Cell division > meiotic recombination > meiotic crossover > class I interference-sensitive crossover pathway > SHOC1-PTD heterodimer (2); Cell division > meiotic recombination > meiotic crossover > class I interference-sensitive crossover pathway > accessory E3 ubiquitin ligase (HEI10/ZIP3) (4); Cell division > meiotic recombination > meiotic crossover > class I interference-sensitive crossover pathway > accessory scaffold protein (SPO22/ZIP4) (1); Cell division > meiotic recombination > meiotic crossover > class I interference-sensitive crossover pathway > accessory HEI10-interacting protein (HEIP1) (1); Cell division > meiotic recombination > meiotic crossover > class I interference-sensitive crossover pathway > accessory protein (BVF1) (1)

Cell division > meiotic recombination > meiotic crossover > class I interference-sensitive crossover pathway > DNA helicase (RCK/MER3) (1):
- LOC100278596 (ATP-dependent DNA helicase MER3 homolog)

Cell division > meiotic recombination > meiotic crossover > class I interference-sensitive crossover pathway > pachytene checkpoint protein (PCH2/CRC1) (1):
- LOC100193425 (thyroid receptor-interacting protein 13)

Cell division > meiotic recombination > meiotic crossover > class I interference-sensitive crossover pathway > PP4 phosphatase complex (6):
- LOC100216692 (uncharacterized LOC100216692)
- LOC100502168 (uncharacterized LOC100502168)
- LOC103630057 (serine/threonine-protein phosphatase 4 regulatory subunit 3)
- LOC103650148 (serine/threonine-protein phosphatase 4 regulatory subunit 3B)
- Zm00001d009221
- Zm00001d037579

Cell division > meiotic recombination > meiotic crossover > class I interference-sensitive crossover pathway > MutL-gamma endonuclease heterodimer (4):
LOC109944383, LOC103647642, LOC103625895, LOC103636271

Cell division > meiotic recombination > meiotic crossover > class I interference-sensitive crossover pathway > MutS-gamma Holliday junction stabilizing heterodimer (2):
LOC103647676, LOC100217093

Cell division > meiotic recombination > meiotic crossover > class I interference-sensitive crossover pathway > transverse filament protein of synaptonemal complex (ZYP1/ZIP1) (1):
- LOC100500741 (uncharacterized LOC100500741)

Cell division > meiotic recombination > meiotic crossover > class I interference-sensitive crossover pathway > SHOC1-PTD heterodimer (2):
- LOC103627474 (uncharacterized LOC103627474)
- LOC103635416 (protein PARTING DANCERS homolog)

Cell division > meiotic recombination > meiotic crossover > class I interference-sensitive crossover pathway > accessory E3 ubiquitin ligase (HEI10/ZIP3) (4):
LOC100285664, LOC103636809, LOC103637497, Zm00001d029893

Cell division > meiotic recombination > meiotic crossover > class I interference-sensitive crossover pathway > accessory scaffold protein (SPO22/ZIP4) (1):
LOC100502424

Cell division > meiotic recombination > meiotic crossover > class I interference-sensitive crossover pathway > accessory HEI10-interacting protein (HEIP1) (1):
LOC103634850

Cell division > meiotic recombination > meiotic crossover > class I interference-sensitive crossover pathway > accessory protein (BVF1) (1):
- LOC100382572 (uncharacterized LOC100382572)
